Glycine cleavage in Salinispira pacifica L21-RPul-D2

Genome GCF_000507245.1 (Spirochaetota); 5 of 5 orthologous groups present.

- GcvP1, Glycine cleavage system protein P (pyridoxal-binding), N-terminal domain (COG0403; EC 1.4.4.2): L21SP2_RS00055 (WP_024266391.1, 443 aa)
- GcvP2, Glycine cleavage system protein P (pyridoxal-binding), C-terminal domain (COG1003; EC 1.4.4.2): L21SP2_RS00060 (WP_024266392.1, 494 aa)
- GcvT, Glycine cleavage system protein T (aminomethyltransferase) (COG0404; EC 2.1.2.10): L21SP2_RS00045 (WP_024266389.1, 371 aa)
- GcvH, Glycine cleavage system protein H (lipoate-binding) (COG0509): L21SP2_RS00050 (WP_024266390.1, 129 aa)
- Lpd, Dihydrolipoyl dehydrogenase (COG1249; EC 1.8.1.4): L21SP2_RS10290 (WP_024268443.1, 468 aa), L21SP2_RS10960 (WP_024268576.1, 458 aa), L21SP2_RS13515 (WP_024269116.1, 499 aa), L21SP2_RS15830 (WP_024269595.1, 463 aa)
